Exchange and demand reactions in Clostridium gasigenes DSM 12272
Subsystem of EMBL GEMs Clostridium gasigenes DSM 12272, a genome-scale metabolic model of Clostridium gasigenes DSM 12272. It holds 158 reactions.

Boundary reactions, extracellular space, both ways: D-Glucose; H2O; 1,3-Propanediol; H+; 2 Hydroxymethyl phenol; 2-Phosphoglycolate; L-Leucine; 3'-AMP; 3'-cmp; 3'-GMP; 3-Oxoadipate; 3'-UMP; 4-Hydroxybenzaldehyde; 4-Hydroxybenzoate; L-Alanine; Chloride; 5-Methylthio-D-ribose; 6-Phospho-D-gluconate; Acetoacetate; Acetaldehyde; N-Acetyl-D-glucosamine; Acetate; Phosphate; Riboflavin; Adenosine; Ammonium; Adenine; L-Malate; D-Alanyl-D-alanine; L-Cysteine; D-Alanine; L-Glutamine; L-Threonine; L-Arginine; Cys-Gly; Maltose; Maltotriose; Starch n=1200 repeat units (300 repeat units amylose, 900 repeat units amylopectin, corresponds to potatoe starch); Amylose (n=300 repeat units, alpha-1,4-glc); D Arabinose; Fe3+; Arbutin; L-Lysine; Ornithine; L-Ascorbate; L-Aspartate; Potassium; L-Proline; Cellobiose; Methanol; Alpha Methyl D glucoside; Beta Methylglucoside; Butyrate (n-C4:0); Benzaldehyde; Benzoate; Calcium; 1,5-Diaminopentane; Citrate; Magnesium; Mn2+; Co2+; Zinc; Succinate; Formate; CO2; Cytosine; Cu2+; O2; L-Cystathionine; L-Glutamate; Cytidine; Deoxyadenosine; Deoxycytidine; Deoxyribose; Deoxyuridine; D-Galacturonate; Ethanolamine; Ethanol; H2; D-Fructose 6-phosphate; Fe2+; Folate; D-Fructose; Glycerophosphoglycerol; D-Glucose 6-phosphate; D-Glucosamine 6-phosphate; D-Glucosamine; Reduced glutathione; D-Gluconate; D-Glucuronate; D-Glyceraldehyde; Glycine betaine; Glycolate; Glycogen (n=1500 repeat units) (glc alpha 1,4/6 glc); Glycerol; Oxidized glutathione; Hydrogen peroxide; Guanine; Hydrogen sulfide; Protoheme; L-Histidine; 4-Hydroxyphenylacetate; Hydroquinone; Hypoxanthine; Taurine; L-Isoleucine; Indole; Lactose; Maltopentaose; D-Mannose 6-phosphate; D-Mannose; Two linked disacharide pentapeptide murein units (uncrosslinked, middle of chain); Two disacharide linked murein units, pentapeptide crosslinked tetrapeptide (A2pm->D-ala) (middle of chain); Two disacharide linked murein units, pentapeptide corsslinked tripeptide (A2pm->A2pm) (middle of chain); Three linked disacharide pentapeptide murein units (uncrosslinked, middle of chain); Three disacharide linked murein units (pentapeptide crosslinked tetrapeptide (A2pm->D-ala) tetrapeptide corsslinked tetrapeptide (A2pm->D-ala)) (middle of chain); Two disacharide linked murein units, tetrapeptide corsslinked tetrapeptide (A2pm->D-ala) (middle of chain); Three disacharide linked murein units (tetrapeptide crosslinked tetrapeptide (A2pm->D-ala) & tetrapeptide corsslinked tetrapeptide (A2pm->D-ala)) (middle of chain); Two linked disacharide pentapeptide and tetrapeptide murein units (uncrosslinked, middle of chain); Two linked disacharide tetrapeptide murein units (uncrosslinked, middle of chain); Two linked disacharide tetrapeptide and tripeptide murein units (uncrosslinked, middle of chain); Two linked disacharide pentapeptide and tripeptide murein units (uncrosslinked, middle of chain); L-Methionine; Molybdate; Undecaprenyl-diphospho-N-acetylmuramoyl-(N-acetylglucosamine)-L-ala-D-glu-meso-2,6-diaminopimeloyl-D-ala-D-ala; Undecaprenyl diphosphate; Nitrogen; Nitrite; Nitrate; Nitric oxide; Uridine; Undecaprenyl diphosphate galactose-rhamnose-mannose-abequose-acetyl; Propionate (n-C3:0); Putrescine; Pullulan (n=1200 repeat units, alpha-1,4 and alph-1,6 bounds); Pyruvate; Sulfate; L-Tryptophan; L-Valine; Spermidine; Urea; D-Ribose; Salicin; D-Sorbitol; Sulfur; Thiamin; Thymidine; Toluene; Trehalose; Undecaprenyl phosphate.
Boundary reactions, extracellular space, both ways: Uracil; Xanthine.
Boundary reactions, cytosol, leaves the system: 2-Octaprenyl-6-hydroxyphenol; 4-Hydroxy-benzyl alcohol; 5'-deoxyribose; 4-hydroxy-5-methyl-3(2H)-furanone; Molybdate; Siroheme.